Carbon fixation in photosynthetic organisms in Clavibacter michiganensis subsp. nebraskensis NCPPB 2581
Subsystem of Path2Models BMID000000142187, a genome-scale metabolic model of Clavibacter michiganensis subsp. nebraskensis NCPPB 2581. It holds 15 reactions and 15 genes.
The model assigns no subsystems; reactions are grouped by the KEGG pathway of their KEGG reaction, so a group may be only a fragment of its pathway. Arrows are two-way because the pipeline did not curate directions.

reaction | equation | compartment | EC | gene rule | PMID
D-fructose-1,6-bisphosphate D-glyceraldehyde-3-phosphate-lyase (glycerone-phosphate-forming) | D-fructofuranose 1,6-bisphosphate(4-) <=> D-glyceraldehyde 3-phosphate + glycerone phosphate | intracellular | 4.1.2.13 | fbaA [CMN_02201] | -
D-glyceraldehyde-3-phosphate:NAD+ oxidoreductase (phosphorylating) | H(+) + NADH(2-) + 3-phosphonato-D-glyceroyl phosphate(4-) <=> D-glyceraldehyde 3-phosphate + NAD(+) + phosphate | intracellular | 1.2.1.12, 1.2.1.13, 1.2.1.59 | gap [CMN_01724] | -
D-glyceraldehyde-3-phosphate aldose-ketose-isomerase | glycerone phosphate <=> D-glyceraldehyde 3-phosphate | intracellular | 5.3.1.1 | CMN_RS03590 [CMN_00741] or tpiA [CMN_01722] | -
Sedoheptulose-7-phosphate:D-glyceraldehyde-3-phosphate glycolaldehyde transferase | sedoheptulose 7-phosphate(2-) + D-glyceraldehyde 3-phosphate <=> D-xylulose 5-phosphate(2-) + D-ribose 5-phosphate | intracellular | 2.2.1.1 | tkt [CMN_01714] | -
D-ribose-5-phosphate aldose-ketose-isomerase | D-ribulose 5-phosphate(2-) <=> D-ribose 5-phosphate | intracellular | 5.3.1.20, 5.3.1.6 | CMN_RS03595 [CMN_00742] or CMN_RS07045 [CMN_01435] | -
D-Ribulose-5-phosphate 3-epimerase | D-xylulose 5-phosphate(2-) <=> D-ribulose 5-phosphate(2-) | intracellular | 5.1.3.1 | rpe [CMN_01753] | -
D-Fructose 6-phosphate:D-glyceraldehyde-3-phosphate glycolaldehyde transferase | D-xylulose 5-phosphate(2-) + D-erythrose 4-phosphate(2-) <=> D-glyceraldehyde 3-phosphate + beta-D-fructofuranose 6-phosphate(2-) | intracellular | 2.2.1.1 | tkt [CMN_01714] | -
D-glyceraldehyde-3-phosphate:NADP+ oxidoreductase (phosphorylating) | H(+) + 3-phosphonato-D-glyceroyl phosphate(4-) + NADPH <=> NADP(+) + D-glyceraldehyde 3-phosphate + phosphate | intracellular | 1.2.1.13, 1.2.1.59 | gap [CMN_01724] | -
D-Fructose-1,6-bisphosphate 1-phosphohydrolase | H2O + D-fructofuranose 1,6-bisphosphate(4-) <=> beta-D-fructofuranose 6-phosphate(2-) + phosphate | intracellular | 3.1.3.11 | glpX [CMN_02693] or CMN_RS02755 [CMN_00565] | -
Sedoheptulose 1,7-bisphosphate D-glyceraldehyde-3-phosphate-lyase | D-erythrose 4-phosphate(2-) + glycerone phosphate <=> sedoheptulose 1,7-bisphosphate(4-) | intracellular | 4.1.2.-, 4.1.2.13 | fbaA [CMN_02201] | -
ATP:3-phospho-D-glycerate 1-phosphotransferase | 3-phosphonato-D-glyceroyl phosphate(4-) + ADP <=> 3-phospho-D-glycerate + ATP | intracellular | 2.7.2.3 | CMN_RS08500 [CMN_01723] | -
L-Alanine:2-oxoglutarate aminotransferase | pyruvate + L-glutamate <=> 2-oxoglutarate + L-alanine zwitterion | intracellular | 2.6.1.2 | ald [CMN_02861] or CMN_RS07520 [CMN_01529] | -
L-Aspartate:2-oxoglutarate aminotransferase | oxaloacetate + L-glutamate <=> 2-oxoglutarate + L-aspartate(1-) | intracellular | 2.6.1.1 | CMN_RS07520 [CMN_01529] | -
phosphate:oxaloacetate carboxy-lyase (adding phosphate;phosphoenolpyruvate-forming) | H(+) + oxaloacetate + phosphate <=> CO(2) + H2O + phosphoenolpyruvate | intracellular | 4.1.1.31 | CMN_RS01645 [CMN_00341] or CMN_RS07125 [CMN_01450] | -
ATP:oxaloacetate carboxy-lyase (transphosphorylating;phosphoenolpyruvate-forming) | CO(2) + ADP + phosphoenolpyruvate <=> ATP + oxaloacetate | intracellular | 4.1.1.49 | CMN_RS01645 [CMN_00341] or CMN_RS07125 [CMN_01450] | -